Organism: Micractinium conductrix. Proteins placed by automatic annotation (unreviewed entries).

Sub-pathway: agmatine from L-arginine
Step 1 of 1: arginine decarboxylase (EC 4.1.1.19). Genes: C2E20_1785 (A0A2P6VLU8)
  L-arginine + H(+) = agmatine + CO2 [RHEA:17641]

Pathway: agmatine biosynthesis (amine and polyamine biosynthesis) in Micractinium conductrix.
